Ubiquinone biosynthesis in Thermococcus kodakarensis KOD1

Genome GCF_000009965.1 (Euryarchaeota); 3 of 9 orthologous groups present.

- UbiA, 4-hydroxybenzoate polyprenyltransferase (COG0382; EC 2.5.1.39): TK_RS06570 (WP_011250275.1, 264 aa), TK_RS09800 (WP_011250907.1, 277 aa)
- UbiD, 3-polyprenyl-4-hydroxybenzoate decarboxylase catalytic subunit (COG0043; EC 4.1.1.98): TK_RS04575 (WP_011249880.1, 421 aa)
- UbiX, 3-polyprenyl-4-hydroxybenzoate decarboxylase partner subunit (COG0163; EC 2.5.1.129): TK_RS02520 (WP_011249464.1, 185 aa)
Not found in this genome: UbiC (COG3161), UbiH (COG0654), AarF (COG0661), UbiG (COG2227), COQ7 (COG2941), COQ4 (COG5031)
